# Chloroalkane and chloroalkene degradation - Yersinia similis
KEGG pathway ysi00625
Organism: Yersinia similis (Prokaryotes > Bacteria > Enterobacteria > Yersinia)
Derived from the reference map by orthology, which does not show that the pathway is active here.
Class: Metabolism > Xenobiotics biodegradation and metabolism

## Reactions
trans-3-Chloro-2-propene-1-ol => trans-3-Chloroallyl aldehyde. trans-3-Chloro-2-propene-1-ol + NAD+ <=> trans-3-Chloroallyl aldehyde + NADH + H+ (R05233, EC 1.1.1.1). Catalysed by S-(hydroxymethyl)glutathione dehydrogenase / alcohol dehydrogenase: BF17_16935; acetaldehyde dehydrogenase / alcohol dehydrogenase: BF17_19575.
cis-3-Chloro-2-propene-1-ol => cis-3-Chloroallyl aldehyde. cis-3-Chloro-2-propene-1-ol + NAD+ <=> cis-3-Chloroallyl aldehyde + NADH + H+ (R05234, EC 1.1.1.1). Catalysed by S-(hydroxymethyl)glutathione dehydrogenase / alcohol dehydrogenase: BF17_16935; acetaldehyde dehydrogenase / alcohol dehydrogenase: BF17_19575.
